# Cytoskeleton organisation > microfilament network > actin polymerisation > SCAR/WAVE ARP2/3-activating complex > component PIROGI

Organism: Oryza sativa ssp. japonica
Source: MapMan bin assignment (PLAZA 5.0)

Genes assigned to this bin (1):
- LOC4331593 (protein PIR)

Identifier: 20.2.2.2.1
Parent bin: Cytoskeleton organisation > microfilament network > actin polymerisation > SCAR/WAVE ARP2/3-activating complex
